One subsystem of Path2Models BMID000000140280, a genome-scale metabolic model of Mycobacterium intracellulare MOTT-64: 10 reactions and 7 genes.
The model assigns no subsystems; reactions are grouped by the KEGG pathway of their KEGG reaction, so a group may be only a fragment of its pathway. Arrows are two-way because the pipeline did not curate directions.

- (6R)-5,10-methylenetetrahydrofolate + H2O + glycine <=> L-serine + (6S)-5,6,7,8-tetrahydrofolate in the intracellular. 5,10-Methylenetetrahydrofolate:glycine hydroxymethyltransferase (EC 2.1.2.1), encoded by glyA [OCQ_11220] or gcvT [OCQ_21400].
- H2O + gamma-Glutamyl-beta-cyanoalanine <=> H(+) + 3-cyano-L-alaninate + L-glutamate in the intracellular. (5-Glutamyl)-peptide:amino-acid 5-glutamyltransferase (EC 2.3.2.2), encoded by OCQ_RS03090 [OCQ_06270].
- H2O + gamma-glutamyl-beta-aminopropiononitrile <=> β-aminopropionitrile + L-glutamate in the intracellular. gamma-Glutamyl-beta-aminopropiononitrile amidohydrolase (EC 2.3.2.2), encoded by OCQ_RS03090 [OCQ_06270].
- H2O + linamarin <=> beta-D-glucose + 2-hydroxy-2-methylpropanenitrile in the intracellular. RXN-5341.c (EC 3.2.1.21), encoded by OCQ_RS24395 [OCQ_50120].
- beta-D-glucose + (2R)-2-hydroxy-2-methylbutanenitrile <=> lotaustralin + H2O in the intracellular. RXN-9674.c (EC 3.2.1.21), encoded by OCQ_RS24395 [OCQ_50120].
- H2O + dhurrin <=> beta-D-glucose + (S)-4-hydroxymandelonitrile in the intracellular. RXN-9588.c (EC 3.2.1.-, 3.2.1.21), encoded by OCQ_RS24395 [OCQ_50120].
- H2O + (R)-amygdalin <=> (R)-prunasin + D-glucopyranose in the intracellular. amygdalin beta-glucosidase (EC 3.2.1.117, 3.2.1.21), encoded by OCQ_RS24395 [OCQ_50120].
- H2O + (R)-prunasin <=> mandelonitrile + D-glucopyranose in the intracellular. (R)-Prunasin beta-D-glucohydrolase (EC 3.2.1.118, 3.2.1.21), encoded by OCQ_RS24395 [OCQ_50120].
- NH4(+) + L-aspartate(1-) <=> L-asparagine zwitterion + H2O in the intracellular. L-Asparagine amidohydrolase (EC 3.5.1.1, 3.5.1.38, 3.5.5.4), encoded by OCQ_RS15300 [OCQ_31440] or asnB [OCQ_21500] or OCQ_RS13450 [OCQ_27500].
- H(+) + diphosphate(3-) + AMP + L-asparagine zwitterion <=> NH4(+) + ATP + L-aspartate(1-) in the intracellular. L-aspartate:ammonia ligase (AMP-forming) (EC 6.3.1.1, 6.3.5.4), encoded by asnB [OCQ_21500] or OCQ_RS13450 [OCQ_27500] or OCQ_RS15300 [OCQ_31440].

Genes: OCQ_RS15300, asnB, OCQ_RS13450, glyA, gcvT, OCQ_RS03090, OCQ_RS24395

Subsystem: Cyanoamino acid metabolism